A KEGG organism pathway
Organism: Comamonas resistens (Prokaryotes > Bacteria > Betaproteobacteria > Comamonas)
The steps and any description are KEGG's general ones. This genome's genes are matched to them by orthology.

## Reactions
- dTDP-glucose => dTDP-4-oxo-6-deoxy-D-glucose. dTDP-glucose <=> dTDP-4-oxo-6-deoxy-D-glucose + H2O (R06513, EC 4.2.1.46). Catalysed by dTDP-glucose 4,6-dehydratase: rfbB (QMY55_20900).
- (S)-4-Hydroxymandelate => 4-Hydroxyphenylglyoxylate. (S)-4-Hydroxymandelate + Oxygen <=> 4-Hydroxyphenylglyoxylate + Hydrogen peroxide (R06633, EC 1.1.3.46). Catalysed by 4-hydroxymandelate oxidase: QMY55_15020.

The pathway described above: Biosynthesis of vancomycin group antibiotics - Comamonas resistens
KEGG pathway crj01055
Class: Metabolism > Metabolism of terpenoids and polyketides
